S-adenosyl-L-methionine biosynthesis in Acidobacterium capsulatum ATCC 51196

Class: Amino-acid biosynthesis. Proteins placed by automatic annotation (unreviewed entries).

Sub-pathway: S-adenosyl-L-methionine from L-methionine
Step 1 of 1: methionine adenosyltransferase (EC 2.5.1.6). Genes: metK (ACP_1783, C1F7Q1)
  L-methionine + ATP + H2O = S-adenosyl-L-methionine + phosphate + diphosphate [RHEA:21080]
